Proteasomal Pup-dependent pathway in Egibacter rhizosphaerae

Class: Protein degradation. Proteins placed by automatic annotation (unreviewed entries).

Other members. Genes: pup (ER308_20595, A0A411YKH8), pafA (ER308_20560, A0A411YKL0)
